Amino acid metabolism > biosynthesis > shikimate family > phenylalanine and tyrosine > arogenate dehydratase (ADT)
Digitaria exilis, MapMan bin assignment (PLAZA 5.0)

Identifier: 4.1.5.2.4
Parent bin: Amino acid metabolism > biosynthesis > shikimate family > phenylalanine and tyrosine

Genes assigned to this bin (6):
- Dexi2A01G0012060
- Dexi9B01G0037960
- Dexi9B01G0029880
- Dexi2A01G0037570
- Dexi9A01G0038970
- Dexi2B01G0036590
